Steroid biosynthesis in Asarcornis scutulata

Class: Lipid metabolism. Proteins placed by automatic annotation (unreviewed entries).

Other members. Genes: Cyp17a1 (ASASCU_R04864, A0A7K7KUN8)
